Organism: Glaciihabitans arcticus. Proteins placed by automatic annotation (unreviewed entries).

Other members. Genes: EYE40_08855 (A0A4Q9GU52)

Pathway: protein glycosylation (protein modification) in Glaciihabitans arcticus.
